Starch biosynthesis

Organism: Corymbia citriodora
Source: Plant Reactome R-CCI-1119477; GO: starch biosynthetic process (GO:0019252)

Inferred computationally, by protein orthology, from the curated rice pathway; names of forms and residue numbers follow that pathway's proteins.

Part of: Carbohydrate metabolism; Regulatory network of nutrient accumulation; Root gravitropism

Steps, following the curated links (steps without a link are placed after those that make their inputs):

(1) Glucose-6-phosphate isomerase
Inputs: Fru(6)P
Outputs: G6P
Compartment: cytosol
Where:
  Fru(6)P = beta-D-fructofuranose 6-phosphate(2-)
  G6P = alpha-D-glucose 6-phosphate(2-)

(2) Glucose-6-phosphate/phosphate transport
Inputs: G6P [cytosol]
Outputs: G6P [amyloplast]
Catalyst: Homologues of OsGPT1 [amyloplast], glucose-6-phosphate transmembrane transporter activity
Where:
  Homologues of OsGPT1 = any of gene-BT93_F1113, gene-BT93_E2131

(3) Phosphoglucomutase
Inputs: G6P
Outputs: G1P
Compartment: cytosol
Catalyst: phosphoglucomutase, phosphoglucomutase activity (EC 5.4.2.2)
Where:
  G1P = alpha-D-glucose 1-phosphate(2-)
  phosphoglucomutase = any of gene-BT93_B2419, gene-BT93_K2336
Follows, from another pathway: UTP--glucose-1-phosphate uridylyltransferase (in Galactose degradation II)
Followed by: step 8, step 4
Leads on, in another pathway, to: UTP--glucose-1-phosphate uridylyltransferase (in Galactose degradation II); alpha-D-glucose 6-phosphate <=> fructose-6-phosphate [cytosol] (in Cytosolic glycolysis); UTP--glucose-1-phosphate uridylyltransferase (in Sucrose biosynthesis)

(4) Glucose-1-phosphate adenylyltransferase (amyloplast)
Inputs: G1P + ATP + H+
Outputs: PPi + ADP-alpha-D-glucose
Compartment: amyloplast
Catalyst: AGPase-amyloplast-located, glucose-1-phosphate adenylyltransferase activity (EC 2.7.7.27)
Where:
  ADP-alpha-D-glucose = ADP alpha-D-glucoside
  AGPase-amyloplast-located = complex of 2 gene-BT93_K1508, 2 AGPL
  AGPL = any of Homologues of AGPL1, Homologues of AGPL3, gene-BT93_K2021
  Homologues of AGPL1 = any of gene-BT93_L3849, gene-BT93_H1267
  Homologues of AGPL3 = any of gene-BT93_I1396, gene-BT93_I1397, gene-BT93_F0341

(5) Starch synthase (amyloplast)
Inputs: ADP-alpha-D-glucose + (1,4-alpha-glycosyl)n
Outputs: (1,4-alpha-glycosyl)n + ADP + H+
Compartment: amyloplast
Catalyst: soluble Starch Synthase (SSs), alpha-1,4-glucan glucosyltransferase (ADP-glucose donor) activity (EC 2.4.1.21)
Where:
  (1,4-alpha-glycosyl)n = (1->4)-alpha-D-glucan
  soluble Starch Synthase (SSs) = any of gene-BT93_D0599, gene-BT93_J0954, gene-BT93_D0310, gene-BT93_K2180, soluble Starch Synthase (SSIIIA/SSIII-2) (gene-BT93_D0599)
Followed by: step 6

(6) Amylopectin formation is catalyzed by the starch branching enzyme (SBE), starch de-branching (DBE) enzymes/Isoamylase (ISA), and pullulanase.
Inputs: (1,4-alpha-glycosyl)n
Outputs: amylopectin
Compartment: amyloplast
Catalyst: SBE and DBE enzymes, 1,4-alpha-glucan branching enzyme activity (EC 2.4.1.18)
Where:
  SBE and DBE enzymes = any of gene-BT93_H2878, gene-BT93_F2912, SBE1 (gene-BT93_L0710), Homologues of ISA2, ISA3 (gene-BT93_C1088), gene-BT93_G1916
  Homologues of ISA2 = any of ISA2 (gene-BT93_F2944), ISA2 (gene-BT93_H1233)

(7) Amylose biosynthesis by Granule-Bound Starch Synthase (GBSS)
Inputs: ADP-alpha-D-glucose + (1,4-alpha-glycosyl)n
Outputs: amylose + ADP + H+
Compartment: amyloplast
Catalyst: granule-bound Starch Synthase (GBSS), alpha-1,4-glucan glucosyltransferase (ADP-glucose donor) activity (EC 2.4.1.21)
Where:
  granule-bound Starch Synthase (GBSS) = any of Homologues of granule-bound starch synthase 1 (GBSSI, or Waxy), Homologues of granule-bound starch synthase II (GBSSII)
  Homologues of granule-bound starch synthase 1 (GBSSI, or Waxy) = any of granule-bound starch synthase 1 (GBSSI, or Waxy) (gene-BT93_A1202), granule-bound starch synthase 1 (GBSSI, or Waxy) (gene-BT93_E0731)
  Homologues of granule-bound starch synthase II (GBSSII) = any of gene-BT93_A1202, gene-BT93_E0731

(8) ADP-glucose pyrophosphorylase (AGPase)
Inputs: G1P + H+ + ATP
Outputs: ADP-D-glucose + PPi
Compartment: cytosol
Catalyst: AGPase-cytosolic, glucose-1-phosphate adenylyltransferase activity (EC 2.7.7.27)
Where:
  ADP-D-glucose = ADP alpha-D-glucoside
  AGPase-cytosolic = complex of 2 Homologues of AGPL2, 2 gene-BT93_K1508
  Homologues of AGPL2 = any of gene-BT93_I1396, gene-BT93_I1397, gene-BT93_F0341

(9) Phosphoglucomutase (plastid stroma)
Inputs: G6P
Outputs: G1P
Compartment: amyloplast
Catalyst: phosphoglucomutase, phosphoglucomutase activity (EC 5.4.2.2)
Follows, from another pathway: UTP--glucose-1-phosphate uridylyltransferase (in Galactose degradation II)

Participating genes (26): gene-BT93_A1202, gene-BT93_A1700, gene-BT93_B2411, gene-BT93_B2419, gene-BT93_C1088, gene-BT93_D0310, gene-BT93_D0599, gene-BT93_E0731, gene-BT93_E2131, gene-BT93_F0341, gene-BT93_F1113, gene-BT93_F2912, gene-BT93_F2944, gene-BT93_G1916, gene-BT93_H1233, gene-BT93_H1267, gene-BT93_H2878, gene-BT93_I1396, gene-BT93_I1397, gene-BT93_J0954, gene-BT93_K1508, gene-BT93_K2021, gene-BT93_K2180, gene-BT93_K2336, gene-BT93_L0710, gene-BT93_L3849